Organism: Natrialba hulunbeirensis JCM 10989. Proteins placed by automatic annotation (unreviewed entries).

Sub-pathway: dinitrogen from nitrate
Step 4 of 4: nitrous-oxide reductase (EC 1.7.2.4). Genes: C483_09359 (M0A1L5)
  N2 + 2 Fe(III)-[cytochrome c] + H2O = nitrous oxide + 2 Fe(II)-[cytochrome c] + 2 H(+) [RHEA:43108]

Pathway: nitrate reduction (denitrification) (nitrogen metabolism) in Natrialba hulunbeirensis JCM 10989.
